One subsystem of AGORA2 Bacteroides neonati MS4, a genome-scale metabolic model of Bacteroides neonati MS4, version 2.01: 12 reactions and 11 genes.

reaction | equation | compartment | EC | gene rule | PMID
3,4-Dihydroxy-2-butanone-4-phosphate synthase | D-ribulose 5-phosphate(2-) => 3,4-dihydroxy-2-butanone 4-phosphate + Formate + proton | cytosol | 4.1.99.12 | TY03_RS13545 and TY03_RS13545 | -
riboflavin synthase | 4-(1-D-Ribitylamino)-5-aminouracil + 3,4-dihydroxy-2-butanone 4-phosphate => 6,7-Dimethyl-8-(1-D-ribityl)lumazine + 2 Water + hydrogenphosphate | cytosol | 2.5.1.9 | TY03_RS06985 | -
riboflavin synthase | 2 6,7-Dimethyl-8-(1-D-ribityl)lumazine => 4-(1-D-Ribitylamino)-5-aminouracil + Riboflavin | cytosol | 2.5.1.9 | TY03_RS03530 | -
Riboflavin Kinase | ATP + Riboflavin => ADP + FMN + proton | cytosol | 2.7.1.26 | TY03_RS01425 and TY03_RS01425 | -
FMN Adenylyltransferase | ATP + FMN + proton => Flavin adenine dinucleotide oxidized + Diphosphate | cytosol | 2.7.7.2 | TY03_RS01425 and TY03_RS01425 | -
Ferroxidase | 4 Fe2+ + 4 proton + O2 => 4 Fe3+ + 2 Water | cytosol | 1.16.3.1 | TY03_RS04540 | -
GTP cyclohydrolase II | GTP + 3 Water => 2,5-Diamino-6-hydroxy-4-(5-phosphoribosylamino)-pyrimidine + Formate + 2 proton + Diphosphate | cytosol | 3.5.4.25 | TY03_RS13545 | -
diaminohydroxyphosphoribosylaminopyrimidine deaminase | 2,5-Diamino-6-hydroxy-4-(5-phosphoribosylamino)-pyrimidine + Water + proton => 5-Amino-6-(5-phosphoribosylamino)uracil + Ammonium | cytosol | 3.5.4.26 | TY03_RS13030 and TY03_RS13030 | -
5-amino-6-(5-phosphoribosylamino)uracil reductase | 5-Amino-6-(5-phosphoribosylamino)uracil + proton + Nicotinamide adenine dinucleotide phosphate - reduced => 5-Amino-6-(5-phosphoribitylamino)uracil + Nicotinamide adenine dinucleotide phosphate | cytosol | 1.1.1.193 | TY03_RS13030 | -
pyrimidine phosphatase | 5-Amino-6-(5-phosphoribitylamino)uracil + Water => 4-(1-D-Ribitylamino)-5-aminouracil + hydrogenphosphate | cytosol | 3.1.3.- | - | -
GTP diphosphokinase | ATP + GTP => AMP + Guanosine 3-diphosphate 5-triphosphate + proton | cytosol | 2.7.6.5 | TY03_RS12180 or TY03_RS07945 | -
5-Nucleotidase (dTMP) | Water + NMN => hydrogenphosphate + N-Ribosylnicotinamide | cytosol | 3.1.3.35, 3.1.3.5, 3.1.3.89 | TY03_RS08540 or TY03_RS13425 or TY03_RS13420 | -

Subsystem: Vitamin B2 metabolism